# Taurine and hypotaurine metabolism - Kocuria palustris
KEGG pathway kpl00430
Organism: Kocuria palustris (Prokaryotes > Bacteria > Actinomycetota > Kocuria)
Derived from the reference map by orthology, which does not show that the pathway is active here.
Class: Metabolism > Metabolism of other amino acids

Phosphate acetyltransferase-acetate kinase pathway, acetyl-CoA => acetate (module M00579, complete in this genome)
1) Acetyl-CoA <=> Acetyl phosphate. Acetyl-CoA + Orthophosphate <=> CoA + Acetyl phosphate (R00230, EC 2.3.1.8). Catalysed by phosphate acetyltransferase: KPaMU14_11710.
2) Acetyl phosphate <=> Acetate. ATP + Acetate <=> ADP + Acetyl phosphate (R00315, EC 2.7.2.1). Catalysed by acetate kinase: KPaMU14_11715.

Further reactions
  L-Glutamate => 2-Oxoglutarate. L-Glutamate + NAD+ + H2O <=> 2-Oxoglutarate + Ammonia + NADH + H+ (R00243, EC 1.4.1.2). Catalysed by glutamate dehydrogenase: KPaMU14_01130.
  Taurine => 5-L-Glutamyl-taurine. (5-L-Glutamyl)-peptide + Taurine <=> Peptide + 5-L-Glutamyl-taurine (R01687, EC 2.3.2.2). Catalysed by gamma-glutamyltranspeptidase / glutathione hydrolase: KPaMU14_06535.
  L-Alanine <=> Pyruvate. L-Alanine + NAD+ + H2O <=> Pyruvate + Ammonia + NADH + H+ (R00396, EC 1.4.1.1). Catalysed by alanine dehydrogenase: KPaMU14_00755.

Modules complete in this genome
  Phosphate acetyltransferase-acetate kinase pathway, acetyl-CoA => acetate (M00579)
